A KEGG organism pathway
Organism: Celeribacter indicus (Prokaryotes > Bacteria > Alphaproteobacteria > Celeribacter)
Projected from a reference pathway through KEGG orthologs, so not all of it need apply to this organism.

Interactions and regulation (reference wiring, genes placed by orthology)
- Key: -> activation, -| inhibition, => induced expression, =| repressed expression, --- binding, -+- dissociation, ..> indirect effect, -/- lost interaction, ... state change.
- P73_3850 [raiI] is linked to P73_3851 [raiR] via N-Hexanoyl-L-homoserine lactone/N-Heptanoylhomoserine lactone/N-Octanoyl-L-homoserine lactone
- P73_3851 [raiR] => P73_3850 [raiI]

Genes
- hfq (P73_2250): RNA-binding protein Hfq [K03666]
- P73_2997: anthranilate synthase component I [K01657; EC 4.1.3.27]
- P73_1601: anthranilate synthase component II [K01658; EC 4.1.3.27]
- P73_2571: phospho-2-dehydro-3-deoxyheptonate aldolase [K01626; EC 2.5.1.54]
- P73_1721: isomerase [K06998; EC 5.3.3.17]
- P73_0679: transcriptional regulator [K07782]
- P73_1373: autoinducer-2 (AI-2) kinase [K11216; EC 2.7.1.189]
- P73_1764: P-type conjugative transfer ATPase TrbB [K20527; EC 7.4.2.8]
- P73_2288: P-type conjugative transfer ATPase TrbB [K20527; EC 7.4.2.8]
- P73_0984: P-type conjugative transfer ATPase TrbB [K20527; EC 7.4.2.8]
- P73_2730: type II secretion system protein E [K20527; EC 7.4.2.8]
- P73_0985: conjugal transfer protein TrbC [K20528]
- P73_2729: conjugal transfer protein TrbC [K20528]
- P73_2289: conjugal transfer protein TrbC [K20528]
- P73_1763: conjugal transfer protein TrbC [K20528]
- P73_0986: conjugal transfer protein TrbB [K20529]
- P73_2290: conjugal transfer protein TrbB [K20529]
- P73_1762: conjugal transfer protein TrbB [K20529]
- P73_2728: conjugal transfer protein TrbB [K20529]
- P73_2727: conjugal transfer ATPase TrbE [K20530; EC 7.4.2.8]
- P73_0987: conjugal transfer ATPase TrbE [K20530; EC 7.4.2.8]
- P73_2291: conjugal transfer ATPase TrbE [K20530; EC 7.4.2.8]
- P73_1761: conjugal transfer ATPase TrbE [K20530; EC 7.4.2.8]
- P73_2726: conjugal transfer protein TrbJ [K20266]
- P73_2292: conjugal transfer protein TrbJ [K20266]
- P73_0988: conjugal transfer protein TrbJ [K20266]
- P73_1760: conjugal transfer protein TrbJ [K20266]
- P73_2294: conjugal transfer protein TrbL [K07344]
- P73_0990: conjugal transfer protein TrbL [K07344]
- P73_1758: conjugal transfer protein TrbL [K07344]
- P73_2724: conjugal transfer protein TrbL [K07344]
- P73_2723: conjugal transfer protein TrbF [K20531]
- P73_1757: conjugal transfer protein TrbF [K20531]
- P73_2295: conjugal transfer protein TrbF [K20531]
- P73_0991: conjugal transfer protein TrbF [K20531]
- P73_2722: conjugal transfer protein TrbG/VirB9/CagX [K20532]
- P73_1756: P-type conjugative transfer protein TrbG [K20532]
- P73_2296: P-type conjugative transfer protein TrbG [K20532]
- P73_0992: P-type conjugative transfer protein TrbG [K20532]
- P73_2297: conjugation TrbI family protein [K20533]
- P73_2721: conjugation TrbI family protein [K20533]
- P73_1755: conjugation TrbI family protein [K20533]
- P73_0993: conjugation TrbI family protein [K20533]
- P73_3850: autoinducer synthesis protein Tral [K20249; EC 2.3.1.184]
- P73_3851: LuxR family transcriptional regulator [K25873]
- P73_0081: Extracellular solute-binding protein, ABC transporter [K02055]
- P73_2388: hypothetical protein [K02055]
- P73_2326: spermidine/putrescine-binding periplasmic protein [K02055]
- P73_1070: ABC transporter substrate-binding protein [K02055]
- P73_3124: extracellular solute-binding protein [K02055]
- P73_2386: Binding-protein-dependent transport systems inner membrane component [K02053]
- P73_2325: ABC transporter permease [K02053]
- P73_4377: binding-protein-dependent transport system inner membrane protein [K02053]
- P73_1068: ABC transporter [K02053]
- P73_3126: spermidine/putrescine ABC transporter permease [K02053]
- P73_2387: binding-protein-dependent transport systems inner membrane component [K02054]
- P73_2324: ABC transporter permease [K02054]
- P73_4378: Binding-protein-dependent transport system inner membrane component [K02054]
- P73_1069: ABC transporter permease [K02054]
- P73_3125: binding-protein-dependent transport system inner membrane protein [K02054]
- P73_0082: ABC-type spermidine/putrescine transport systems, ATPase component [K02052]
- P73_2389: spermidine/putrescine ABC transporter ATPase [K02052]
- P73_2327: ABC transporter ATP-binding protein [K02052]
- P73_1067: ABC transporter ATPase [K02052]
- P73_2573: extracellular ligand-binding receptor [K01999]
- P73_4442: putative branched-chain amino acid ABC transporter, periplasmic component [K01999]
- P73_0138: ABC transporter substrate-binding protein [K01999]
- P73_2576: branched-chain amino acid ABC transporter permease [K01997]
- P73_4439: inner-membrane translocator [K01997]
- P73_2577: inner-membrane translocator [K01998]
- P73_4438: branched-chain amino acid ABC transporter permease [K01998]
- P73_2574: ABC transporter [K01995]
- P73_4441: branched chain amino acid ABC transporter ATPase [K01995]
- P73_2575: branched-chain amino acid ABC transporter ATP-binding protein LivF [K01996]
- P73_4440: amino acid ABC transporter ATP-binding protein [K01996]
- P73_0338: long-chain-fatty-acid--CoA ligase [K01897; EC 6.2.1.3]
- P73_4301: ferric uptake regulator family protein [K09823]
- P73_0409: GTP cyclohydrolase II [K01497; EC 3.5.4.25]
- P73_3306: 5-amino-6-(5-phosphoribosylamino)uracil reductase [K11752; EC 3.5.4.26, 1.1.1.193]
- P73_1327: hypothetical protein [K09936]
- P73_4165: extracellular solute-binding protein [K15580]
- P73_4164: peptide ABC transporter permease [K15581]
- P73_4163: binding-protein-dependent transport system inner membrane protein [K15582]
- P73_4162: oligopeptide/dipeptide ABC transporter ATPase [K15583]
- P73_4161: oligopeptide/dipeptide ABC transporter ATPase [K10823]
- P73_1999: extracellular solute-binding protein [K02035]
- P73_2160: extracellular solute-binding protein [K02035]
- P73_2545: ABC transporter substrate-binding protein [K02035]
- P73_2854: extracellular solute-binding protein [K02035]
- P73_3750: Extracellular solute-binding protein, family 5 precursor [K02035]
- P73_4034: ABC transporter substrate binding protein [K02035]
- P73_4035: oligopeptide ABC transporter substrate binding protein [K02035]
- P73_2336: twin-arginine translocation pathway signal [K02035]
- P73_1105: extracellular solute-binding protein [K02035]
- P73_4049: family 5 extracellular solute-binding protein [K02035]
- P73_1045: oligopeptide ABC transporter oligopeptide-binding protein [K02035]
- P73_1652: oligopeptide ABC transporter substrate binding protein [K02035]
- P73_2816: peptide ABC transporter [K02035]
- P73_3105: family 5 extracellular solute-binding protein [K02035]
- P73_3119: twin-arginine translocation pathway signal [K02035]
- P73_3134: ABC transporter substrate-binding protein [K02035]
- P73_2161: ABC-type dipeptide/oligopeptide/nickel transport systems, permease component [K02033]
- P73_2853: binding-protein-dependent transport system inner membrane protein [K02033]
- P73_3754: peptide/opine ABC transporter inner membrane protein [K02033]
- P73_4033: ABC transporter, membrane spanning protein (peptide) [K02033]
- P73_2337: binding-protein-dependent transport system inner membrane protein [K02033]
- P73_1104: binding-protein-dependent transport system inner membrane protein [K02033]
- P73_1047: peptide ABC transporter permease [K02033]
- P73_1653: dipeptide ABC transporter permease [K02033]
- P73_2815: agropinic acid ABC transporter permease [K02033]
- P73_3104: binding-protein-dependent transport system inner membrane protein [K02033]
- P73_3116: binding-protein-dependent transport system inner membrane protein [K02033]
- P73_3137: peptide ABC transporter permease [K02033]
- P73_4050: binding-protein-dependent transporters inner membrane component [K02033]
- P73_1997: glutathione ABC transporter permease GsiC [K02033]
- P73_1998: binding-protein-dependent transport system inner membrane protein [K02034]
- P73_2162: ABC transporter permease [K02034]
- P73_2852: binding-protein-dependent transport system inner membrane protein [K02034]
- P73_3753: peptide/opine ABC transporter inner membrane protein [K02034]
- P73_4032: ABC transporter permease [K02034]
- P73_2338: binding-protein-dependent transport system inner membrane protein [K02034]
- P73_1103: binding-protein-dependent transport system inner membrane protein [K02034]
- P73_4051: binding-protein-dependent transporters inner membrane component [K02034]
- P73_1048: binding-protein-dependent transport systems inner membrane component [K02034]
- P73_1654: dipeptide ABC transporter [K02034]
- P73_3109: binding-protein-dependent transport systems inner membrane component [K02034]
- P73_3115: binding-protein-dependent transport system inner membrane protein [K02034]
- P73_3138: glutathione transport system permease GsiD [K02034]
- P73_2814: oligopeptide/dipeptide ABC transporter ATP-binding protein [K02031]
- P73_2001: ABC transporter nucleotide binding/ATPase protein [K02031]
- P73_2851: peptide ABC transporter ATPase [K02031]
- P73_3752: peptide ABC transporter ATPase [K02031]
- P73_4031: peptide ABC transporter ATP-binding protein [K02031]
- P73_1046: ABC transporter ATP-binding protein [K02031]
- P73_1655: peptide ABC transporter ATP-binding protein [K02031]
- P73_3108: oligopeptide/dipeptide ABC transporter ATPase [K02031]
- P73_3136: glutathione import ATP-binding protein GsiA [K02031]
- P73_2163: oligopeptide/dipeptide ABC transporter, ATPase subunit [K02031]
- P73_3118: oligopeptide/dipeptide ABC transporter ATPase [K02031]
- P73_1102: ABC transporter [K02031]
- P73_4052: ABC transporter [K02031]
- P73_2339: oligopeptide/dipeptide ABC transporter ATPase [K02031]
- P73_1101: ABC transporter [K02032]
- P73_3117: oligopeptide/dipeptide ABC transporter ATPase [K02032]
- P73_2340: oligopeptide/dipeptide ABC transporter ATPase [K02032]
- P73_3107: oligopeptide/dipeptide ABC transporter ATPase [K02032]
- P73_0693: membrane protein insertase [K03217]
- secD (P73_1624): preprotein translocase subunit SecD [K12257]
- secE (P73_0635): preprotein translocase subunit SecE [K03073]
- secG (P73_3514): preprotein translocase subunit SecG [K03075]
- secY (P73_0673): preprotein translocase subunit SecY [K03076]
- P73_1623: protein translocase subunit yajC [K03210]
- P73_0264: preprotein translocase subunit SecA [K03070; EC 7.4.2.8]
- P73_3492: signal recognition particle-docking protein FtsY [K03110]
- P73_0203: preprotein translocase subunit SecB [K03071]
- P73_0747: signal recognition particle protein [K03106; EC 3.6.5.4]

This pathway is Quorum sensing - Celeribacter indicus.
KEGG pathway cid02024
Class: Cellular Processes > Cellular community - prokaryotes

Quorum sensing (QS) is a regulatory system that allows bacteria to share information about cell density and adjust gene expression accordingly. All QS bacteria produce and release chemical signal molecules called autoinducers (AIs) that increase in concentration as a function of cell density. The most commonly studied AIs belong to one of the following three categories: acylated homoserine lactones, also referred to as AI-1, used by Gram-negative bacteria; peptide signals, used by Gram-positive bacteria; and AI-2, used by both Gram-negative and Gram-positive bacteria. QS can be divided into at least 4 steps: production of AIs by the bacterial cell; release of AIs, either actively or passively, into the surrounding environment; recognition of AIs by specific receptors; and leading to changes in gene regulation once they exceed a threshold concentration. The processes controlled by QS include virulence, competence, conjugation, antibiotic production, motility, sporulation, and biofilm formation.
